A KEGG organism pathway
Organism: Bdellovibrio reynosensis (Prokaryotes > Bacteria > Bdellovibrionota > Bdellovibrio)
Genes are placed on KEGG's reference pathway by orthology. The organism may not use every step.

## Reactions
* D-Alanine => D-Alanyl-D-alanine. ATP + 2 D-Alanine <=> ADP + Orthophosphate + D-Alanyl-D-alanine (R01150, EC 6.3.2.4). Catalysed by D-alanine-D-alanine ligase: MNR06_09250.
* D-Glutamine => D-Glutamate. D-Glutamine + H2O <=> D-Glutamate + Ammonia (R01579, EC 3.5.1.2). Catalysed by phosphoribosylformylglycinamidine synthase subunit PurQ / glutaminase: MNR06_15940.
* D-Glutamate => UDP-N-acetylmuramoyl-L-alanyl-D-glutamate. ATP + UDP-N-acetylmuramoyl-L-alanine + D-Glutamate <=> ADP + Orthophosphate + UDP-N-acetylmuramoyl-L-alanyl-D-glutamate (R02783, EC 6.3.2.9). Catalysed by UDP-N-acetylmuramoylalanine--D-glutamate ligase: murD (MNR06_15150).
* L-Glutamate <=> D-Glutamate (R00260, EC 5.1.1.3). Catalysed by glutamate racemase: murI (MNR06_04330).
* meso-2,6-Diaminoheptanedioate => L-Lysine. meso-2,6-Diaminoheptanedioate <=> L-Lysine + CO2 (R00451, EC 4.1.1.20). Catalysed by diaminopimelate decarboxylase: lysA (MNR06_04335).

## Compounds on the reference map, across all species
Pyruvate; L-Glutamate; 2-Oxoglutarate; Oxaloacetate; Glycine; L-Alanine; L-Lysine; L-Aspartate; L-Arginine; L-Glutamine; L-Serine; L-Methionine; L-Ornithine; L-Phenylalanine; Acetaldehyde; L-Cysteine; D-Alanine; Putrescine; L-Histidine; L-Proline; Phenylpyruvate; L-Threonine; D-Glutamate; D-Aspartate; 5-Aminopentanoate; 2,5-Dioxopentanoate; D-Ornithine; N-Acetyl-L-glutamate; LL-2,6-Diaminoheptanedioate; meso-2,6-Diaminoheptanedioate; UDP-N-acetylmuramoyl-L-alanyl-D-glutamate; D-Lysine; D-Serine; D-Proline; D-Arginine; D-Cysteine; D-Glutamine; D-Threonine; D-Methionine; D-Alanyl-D-alanine; 5-Amino-2-oxopentanoic acid; Hydroxyproline; 4-Methylthio-2-oxobutanoic acid; Bacitracin; Cadaverine; D-Lombricine; 5-Oxo-D-proline; D-Phenylalanine; N-Phospho-D-lombricine; 6-Amino-2-oxohexanoate; 2-Amino-4-oxopentanoic acid; cis-4-Hydroxy-D-proline; 1-Pyrroline-2-carboxylate; 5-Guanidino-2-oxopentanoate; 5-D-Glutamyl-D-glutamyl-peptide; (2R,4S)-2,4-Diaminopentanoate; O-D-Alanyl-poly(ribitol phosphate); 1-Pyrroline-4-hydroxy-2-carboxylate; D-Alanyl-alanyl-poly(glycerolphosphate); (2R,5S)-2,5-Diaminohexanoate; N-Acetyl-D-phenylalanine; 2-Amino-5-oxohexanoate; Linatine; 2-Oxo-4-hydroxy-5-aminovalerate; Pyrrole-2-carboxylate; D-Histidine; Staphylopine; (2S)-2-Amino-4-{[(1R)-1-carboxy-2-(1H-imidazol-4-yl)ethyl]amino}butanoate; N-Acetyl-D-glutamate

The pathway described above: D-Amino acid metabolism - Bdellovibrio reynosensis
KEGG pathway brey00470
Class: Metabolism > Metabolism of other amino acids

## Related pathways
* Glycolysis / Gluconeogenesis; Citrate cycle (TCA cycle); Alanine, aspartate and glutamate metabolism; Glycine, serine and threonine metabolism; Cysteine and methionine metabolism; Lysine biosynthesis; Lysine degradation; Arginine and proline metabolism; Histidine metabolism; Phenylalanine metabolism; Peptidoglycan biosynthesis; Pyruvate metabolism
